Cell wall biosynthesis in Staphylococcus succinus SNUC 1280
Subsystem of AGORA2 Staphylococcus succinus SNUC 1280, a genome-scale metabolic model of Staphylococcus succinus SNUC 1280, version 2.01. It holds 73 reactions and 32 genes.

1. CDP-glycerol polyglycerophosphate glycerophosphotransferase (CDPGLYCGPT)
   N-Acetyl-beta-D-mannosaminyl-1,4-N-acetyl-D- glucosaminyldiphosphoundecaprenol + 45 CDPglycerol <=> 45 CMP + 45 proton + Prenol-45n teichoic acid  (cytosol)
   Genes: BU060_RS05620 and (BU060_RS13190 or BU060_RS08420 or BU060_RS13150)

2. D-alanine-polyphosphoribitol ligase (ALAPGPL)
   45 D-alanine + 45 ATP + Prenol-45n teichoic acid => 45 AMP + 45 Water + 45 Diphosphate + Prenol-45n teichoic acid-alanine substituted  (cytosol)
   Genes: BU060_RS11855 and BU060_RS11865 and BU060_RS11860 and BU060_RS11870

3. Teichoic acid D-alanine substituted export (TECAAE)
   Peptidoglycan polymer (n-1 subunits) + Prenol-45n teichoic acid-alanine substituted <=> glycerol teichoic acid (n=45), linked, D-ala substituted + Undecaprenyl phosphate  (cytosol)
   Genes: (BU060_RS10885 or BU060_RS05630) and (BU060_RS10880 or BU060_RS05625 or BU060_RS13145)

4. UDP-N-acetylglucosamine:undecaprenylphosphate N-acetylglucosamine -1-phosphate transferase (ACGAMT), EC 2.7.8.33
   UDP-N-acetyl-alpha-D-glucosamine(2-) + Undecaprenyl phosphate => UMP + Undecaprenyl diphospho N-acetyl-glucosamine  (cytosol)
   Genes: BU060_RS09525

5. Minor teichoic acid synthesis (n=30) (TECA4S)
   Water + 30 UDP-N-acetyl-D-galactosamine(2-) + 30 UDPglucose <=> minor teichoic acid (acetylgalactosamine glucose phosphate, n=30) + 30 UDP + 30 UMP  (cytosol)

6. phospho-N-acetylmuramoyl-pentapeptide-transferase (gamma-glutamate) (PAPPT2), EC 2.7.8.13
   UDP-N-acetylmuramoyl-L-alanyl-gamma-D-glutamyl-L-lysyl-D-alanyl-D-alanine + Undecaprenyl phosphate => Undecaprenyl-diphospho-N-acetylmuramoyl-L-alanyl-gamma-D-glutamyl-L-lysyl-D-alanyl-D-alanine + UMP  (cytosol)
   Genes: BU060_RS10080

7. UDP-N-acetylglucosamine-N-acetylmuramyl-(pentapeptide)pyrophosphoryl-undecaprenol N-acetylglucosamine transferase (UAGPT2), EC 2.4.1.227
   Undecaprenyl-diphospho-N-acetylmuramoyl-L-alanyl-gamma-D-glutamyl-L-lysyl-D-alanyl-D-alanine + UDP-N-acetyl-alpha-D-glucosamine(2-) => proton + Undecaprenyl-diphospho-N-acetylmuramoyl-(N-acetylglucosamine)-L-alanyl-gamma-D-glutamyl-L-lysyl-D-alanyl-D-alanine + UDP  (cytosol)
   Genes: BU060_RS01120

8. glutamine synthetase (uaaGgla) (GLNSP2), EC 6.3.1.2
   ATP + Ammonium + Undecaprenyl-diphospho-N-acetylmuramoyl-(N-acetylglucosamine)-L-alanyl-gamma-D-glutamyl-L-lysyl-D-alanyl-D-alanine => ADP + proton + hydrogenphosphate + Undecaprenyl-diphospho-N-acetylmuramoyl-(N-acetylglucosamine)-L-alanyl-D-isoglutaminyl-L-lysyl-D-alanyl-D-alanine  (cytosol)
   Genes: BU060_RS06300

9. phospho-N-acetylmuramoyl-pentapeptide-transferase (meso-2,6-diaminopimelate) (PAPPT3), EC 2.7.8.13
   Undecaprenyl phosphate + UDP-N-acetylmuramoyl-L-alanyl-D-glutamyl-meso-2,6-diaminopimeloyl-D-alanyl-D-alanine => Undecaprenyl-diphospho-N-acetylmuramoyl-L-alanyl-D-glutamyl-meso-2,6-diaminopimeloyl-D-alanyl-D-alanine + UMP  (cytosol)
   Genes: BU060_RS10080

10. UDP-N-acetylglucosamine-N-acetylmuramyl-(pentapeptide)pyrophosphoryl-undecaprenol N-acetylglucosamine transferase (UAGPT3), EC 2.4.1.227
   UDP-N-acetyl-alpha-D-glucosamine(2-) + Undecaprenyl-diphospho-N-acetylmuramoyl-L-alanyl-D-glutamyl-meso-2,6-diaminopimeloyl-D-alanyl-D-alanine => proton + Undecaprenyl-diphospho-N-acetylmuramoyl-(N-acetylglucosamine)-L-ala-D-glu-meso-2,6-diaminopimeloyl-D-ala-D-ala + UDP  (cytosol)
   Genes: BU060_RS01120

11. glutamine synthetase (uaagmda) (GLNSP3), EC 6.3.1.2
   ATP + Ammonium + Undecaprenyl-diphospho-N-acetylmuramoyl-(N-acetylglucosamine)-L-ala-D-glu-meso-2,6-diaminopimeloyl-D-ala-D-ala => ADP + proton + hydrogenphosphate + Undecaprenyl-diphospho-N-acetylmuramoyl-(N-acetylglucosamine)-L-alanyl-D-glutaminyl-meso-2,6-diaminopimeloyl-D-alanyl-D-alanine  (cytosol)
   Genes: BU060_RS06300

12. Peptidoglycan subunit synthesis (PEPGLY)
   Peptidoglycan polymer (n-1 subunits) + proton + Undecaprenyl-diphospho-N-acetylmuramoyl-(N-acetylglucosamine)-L-ala-D-glu-meso-2,6-diaminopimeloyl-D-ala-D-ala => Peptidoglycan polymer (n subunits) + Carbon dioxide + Undecaprenyl diphosphate  (cytosol)
   Genes: BU060_RS12835 or BU060_RS01255

13. undecaprenyl-diphosphatase (UDCPDP), EC 3.6.1.27
   Water + Undecaprenyl diphosphate => proton + hydrogenphosphate + Undecaprenyl phosphate  (cytosol)
   Genes: BU060_RS08625

14. Teichoic acid glucose substituted export (TECAGE)
   Peptidoglycan polymer (n-1 subunits) + Prenol-45n teichoic acid-glucose substituted <=> glycerol teichoic acid (n=45), linked, glucose substituted + Undecaprenyl phosphate  (cytosol)
   Genes: (BU060_RS10880 or BU060_RS05625 or BU060_RS13145) and (BU060_RS10885 or BU060_RS05630)

15. Teichoic acid unsubstituted export (TECAUE)
   Peptidoglycan polymer (n-1 subunits) + Prenol-45n teichoic acid <=> glycerol teichoic acid (n=45), linked, unsubstituted + Undecaprenyl phosphate  (cytosol)
   Genes: (BU060_RS10885 or BU060_RS05630) and (BU060_RS10880 or BU060_RS05625 or BU060_RS13145)

16. Polyglycerol-phosphate alpha-glucosyltransferase (PGPGT)
   Prenol-45n teichoic acid + 45 UDPglucose <=> 45 proton + Prenol-45n teichoic acid-glucose substituted + 45 UDP  (cytosol)

17. glucosamine-1-phosphate N-acetyltransferase (G1PACT), EC 2.3.1.157
   Acetyl-CoA + D-Glucosamine 1-phosphate => N-Acetyl-D-glucosamine 1-phosphate + Coenzyme A + proton  (cytosol)
   Genes: BU060_RS05410 and BU060_RS05410

18. glutamine synthetase (uaaAgld) (GLNSP1), EC 6.3.1.2
   ATP + Ammonium + Undecaprenyl-diphospho-N-acetylmuramoyl-(N-acetylglucosamine)-L-alanyl-D-glutamyl-L-lysyl-D-alanyl-D-alanine => ADP + proton + hydrogenphosphate + Undecaprenyl-diphospho-N-acetylmuramoyl-(N-acetylglucosamine)-L-alanyl-D-glutaminyl-L-lysyl-D-alanyl-D-alanine  (cytosol)
   Genes: BU060_RS06300

19. Hexadecanoyl(palmitoyl)-glycerol-3-phosphate O-acyltransferase (HDG3PACT)
   Glycerol 3-phosphate + fa6coa,Iso-C16:0 CoA Isohexadecanoyl-CoA <=> 1-hexadecanoyl-sn-glycerol 3-phosphate + Coenzyme A  (cytosol)
   Genes: BU060_RS00790 and BU060_RS10730

20. isoheptadecanoyl-UDP-glucosyltransferase (monoglucosyl) (IHDUDPMG)
   1,2-Diisoheptadecanoyl-sn-glycerol + UDPglucose <=> proton + Monoglucosyl-1,2 diisoheptadecanoylglycerol + UDP  (cytosol)
   Genes: BU060_RS06750

21. isoheptadecanoyl-UDP-glucosyltransferase (diglucosyl) (IHDUDPG)
   Monoglucosyl-1,2 diisoheptadecanoylglycerol + UDPglucose <=> Diglucosyl-1,2 diisoheptadecanoylglycerol + proton + UDP  (cytosol)
   Genes: BU060_RS06750

22. isoheptadecanoyl-lipoteichoic acid synthesis (n=24), linked, unsubstituted (TECA1SI17), EC 2.7.8.12
   24 CDPglycerol + Diglucosyl-1,2 diisoheptadecanoylglycerol <=> 24 CMP + 24 proton + Isoheptadecanoyllipoteichoic acid (n=24), linked, unsubstituted  (cytosol)
   Genes: BU060_RS13190 or BU060_RS13150 or BU060_RS08420

23. Isoheptadecanoyl-lipoteichoic acid synthesis n=24 linked glucose substituted (TECA2SI17)
   Isoheptadecanoyllipoteichoic acid (n=24), linked, unsubstituted + 24 UDPglucose <=> 24 proton + Isoheptadecanoyllipoteichoic acid (n=24), linked, glucose substituted + 24 UDP  (cytosol)

24. Isoheptadecanoyl-lipoteichoic acid synthesis n=24 unlinked D-alanine substituted (TECA3SI17)
   24 D-alanine + 24 ATP + Isoheptadecanoyllipoteichoic acid (n=24), linked, unsubstituted => 24 AMP + 24 Water + Isoheptadecanoyllipoteichoic acid (n=24), linked, D-alanine substituted + 24 Diphosphate  (cytosol)
   Genes: BU060_RS11870

25. isoheptadecanoyl-lipoteichoic acid synthesis (n=24), linked, N-acetylglucosamine substituted (TECA5SI17), EC 2.7.8.-
   Isoheptadecanoyllipoteichoic acid (n=24), linked, unsubstituted + 24 UDP-N-acetyl-alpha-D-glucosamine(2-) <=> 24 proton + Isoheptadecanoyllipoteichoic acid (n=24), linked, N-acetyl-D-glucosamine + 24 UDP  (cytosol)
   Genes: BU060_RS09525

26. isopentadecanoyl-UDP-glucosyltransferase (monoglucosyl) (IPDUDPMG)
   1,2-Diisopentadecanoyl-sn-glycerol + UDPglucose <=> proton + Monoglucosyl-1,2 diisopentadecanoylglycerol + UDP  (cytosol)
   Genes: BU060_RS06750

27. isopentadecanoyl-UDP-glucosyltransferase (diglucosyl) (IPDUDPG)
   Monoglucosyl-1,2 diisopentadecanoylglycerol + UDPglucose <=> Diglucosyl-1,2 diisopentadecanoylglycerol + proton + UDP  (cytosol)
   Genes: BU060_RS06750

28. isopentadecanoyl-lipoteichoic acid synthesis (n=24), linked, unsubstituted (TECA1SI15), EC 2.7.8.12
   24 CDPglycerol + Diglucosyl-1,2 diisopentadecanoylglycerol <=> 24 CMP + 24 proton + Isopentadecanoyllipoteichoic acid (n=24), linked, unsubstituted  (cytosol)
   Genes: BU060_RS13190 or BU060_RS13150 or BU060_RS08420

29. Isopentadecanoyl-lipoteichoic acid synthesis n=24 unlinked D-alanine substituted (TECA3SI15)
   24 D-alanine + 24 ATP + Isopentadecanoyllipoteichoic acid (n=24), linked, unsubstituted => 24 AMP + 24 Water + Isopentadecanoyllipoteichoic acid (n=24), linked, D-alanine substituted + 24 Diphosphate  (cytosol)
   Genes: BU060_RS11870

30. isopentadecanoyl-lipoteichoic acid synthesis (n=24), linked, N-acetylglucosamine substituted (TECA5SI15), EC 2.7.8.-
   Isopentadecanoyllipoteichoic acid (n=24), linked, unsubstituted + 24 UDP-N-acetyl-alpha-D-glucosamine(2-) <=> 24 proton + Isopentadecanoyllipoteichoic acid (n=24), linked, N-acetyl-D-glucosamine + 24 UDP  (cytosol)
   Genes: BU060_RS09525

31. isotetradecanoyl-UDP-glucosyltransferase (monoglucosyl) (ITDUDPMG)
   1,2-Diisotetradecanoyl-sn-glycerol + UDPglucose <=> proton + Monoglucosyl-1,2 diisotetradecanoylglycerol + UDP  (cytosol)
   Genes: BU060_RS06750

32. isotetradecanoyl-UDP-glucosyltransferase (diglucosyl) (ITDUDPG)
   Monoglucosyl-1,2 diisotetradecanoylglycerol + UDPglucose <=> Diglucosyl-1,2 diisotetradecanoylglycerol + proton + UDP  (cytosol)
   Genes: BU060_RS06750

33. isotetradecanoyl-lipoteichoic acid synthesis (n=24), linked, unsubstituted (TECA1SI14), EC 2.7.8.12
   24 CDPglycerol + Diglucosyl-1,2 diisotetradecanoylglycerol <=> 24 CMP + 24 proton + Isotetradecanoyllipoteichoic acid (n=24), linked, unsubstituted  (cytosol)
   Genes: BU060_RS13190 or BU060_RS08420 or BU060_RS13150

34. Isotetradecanoyl-lipoteichoic acid synthesis n=24 unlinked D-alanine substituted (TECA3SI14)
   24 D-alanine + 24 ATP + Isotetradecanoyllipoteichoic acid (n=24), linked, unsubstituted => 24 AMP + 24 Water + Isotetradecanoyllipoteichoic acid (n=24), linked, D-alanine substituted + 24 Diphosphate  (cytosol)
   Genes: BU060_RS11870

35. isotetradecanoyl-lipoteichoic acid synthesis (n=24), linked, N-acetylglucosamine substituted (TECA5SI14), EC 2.7.8.-
   Isotetradecanoyllipoteichoic acid (n=24), linked, unsubstituted + 24 UDP-N-acetyl-alpha-D-glucosamine(2-) <=> 24 proton + Isotetradecanoyllipoteichoic acid (n=24), linked, N-acetyl-D-glucosamine + 24 UDP  (cytosol)
   Genes: BU060_RS09525

36. isohexadecanoyl-UDP-glucosyltransferase (monoglucosyl) (IXDUDPMG)
   1,2-Diisohexadecanoyl-sn-glycerol + UDPglucose <=> proton + Monoglucosyl-1,2 diisohexadecanoylglycerol + UDP  (cytosol)
   Genes: BU060_RS06750

37. isohexadecanoyl-UDP-glucosyltransferase (diglucosyl) (IXDUDPG)
   Monoglucosyl-1,2 diisohexadecanoylglycerol + UDPglucose <=> Diglucosyl-1,2 diisohexadecanoylglycerol + proton + UDP  (cytosol)
   Genes: BU060_RS06750

38. isohexadecanoyl-lipoteichoic acid synthesis (n=24), linked, unsubstituted (TECA1SI16), EC 2.7.8.12
   24 CDPglycerol + Diglucosyl-1,2 diisohexadecanoylglycerol <=> 24 CMP + 24 proton + Isohexadecanoyllipoteichoic acid (n=24), linked, unsubstituted  (cytosol)
   Genes: BU060_RS13190 or BU060_RS08420 or BU060_RS13150

39. Isohexadecanoyl-lipoteichoic acid synthesis n=24 unlinked D-alanine substituted (TECA3SI16)
   24 D-alanine + 24 ATP + Isohexadecanoyllipoteichoic acid (n=24), linked, unsubstituted => 24 AMP + 24 Water + Isohexadecanoyllipoteichoic acid (n=24), linked, D-alanine substituted + 24 Diphosphate  (cytosol)
   Genes: BU060_RS11870

40. isohexadecanoyl-lipoteichoic acid synthesis (n=24), linked, N-acetylglucosamine substituted (TECA5SI16), EC 2.7.8.-
   Isohexadecanoyllipoteichoic acid (n=24), linked, unsubstituted + 24 UDP-N-acetyl-alpha-D-glucosamine(2-) <=> 24 proton + Isohexadecanoyllipoteichoic acid (n=24), linked, N-acetyl-D-glucosamine + 24 UDP  (cytosol)
   Genes: BU060_RS09525

41. Myristoyl-UDP-glucosyltransferase monoglucosyl (MUDPMGT)
   1,2-Diacyl-sn-glycerol (ditetradecanoyl, n-C14:0) + UDPglucose <=> proton + Monoglucosyl-1,2 dimyristoylglycerol + UDP  (cytosol)
   Genes: BU060_RS06750

42. Myristoyl-UDP-glucosyltransferase diglucosyl (MUDPDGT)
   Monoglucosyl-1,2 dimyristoylglycerol + UDPglucose <=> Diglucosyl-1,2 dimyristoylglycerol + proton + UDP  (cytosol)
   Genes: BU060_RS06750

43. myristoyl-lipoteichoic acid synthesis (n=24), linked, unsubstituted (TECA1S140), EC 2.7.8.12
   24 CDPglycerol + Diglucosyl-1,2 dimyristoylglycerol <=> 24 CMP + 24 proton + Myristoyllipoteichoic acid (n=24), linked, unsubstituted  (cytosol)
   Genes: BU060_RS13150 or BU060_RS08420 or BU060_RS13190

44. Myristoyl-lipoteichoic acid synthesis n=24 unlinked D-alanine substituted (TECA3S140)
   24 D-alanine + 24 ATP + Myristoyllipoteichoic acid (n=24), linked, unsubstituted => 24 AMP + 24 Water + Myristoyllipoteichoic acid (n=24), linked, D-alanine substituted + 24 Diphosphate  (cytosol)
   Genes: BU060_RS11870

45. myristoyl-lipoteichoic acid synthesis (n=24), linked, N-acetylglucosamine substituted (TECA5S140), EC 2.7.8.-
   Myristoyllipoteichoic acid (n=24), linked, unsubstituted + 24 UDP-N-acetyl-alpha-D-glucosamine(2-) <=> 24 proton + Myristoyllipoteichoic acid (n=24), linked, N-acetyl-D-glucosamine + 24 UDP  (cytosol)
   Genes: BU060_RS09525

46. phosphoglucosamine mutase (PGAMT), EC 5.4.2.10
   D-Glucosamine 1-phosphate <=> D-Glucosamine 6-phosphate  (cytosol)
   Genes: BU060_RS07450 or BU060_RS04010

47. Palmitoyl-UDP-glucosyltransferase monoglucosyl (PUDPMGT)
   1,2-Diacyl-sn-glycerol (dihexadecanoyl, n-C16:0) + UDPglucose <=> proton + Monoglucosyl-1,2 dipalmitoylglycerol + UDP  (cytosol)
   Genes: BU060_RS06750

48. Palmitoyl-UDP-glucosyltransferase diglucosyl (PUDPDGT)
   Monoglucosyl-1,2 dipalmitoylglycerol + UDPglucose <=> Diglucosyl-1,2 dipalmitoylglycerol + proton + UDP  (cytosol)
   Genes: BU060_RS06750

49. palmitoyl-lipoteichoic acid synthesis (n=24), linked, unsubstituted (TECA1S160), EC 2.7.8.12
   24 CDPglycerol + Diglucosyl-1,2 dipalmitoylglycerol <=> 24 CMP + 24 proton + Palmitoyllipoteichoic acid (n=24), linked, unsubstituted  (cytosol)
   Genes: BU060_RS13190 or BU060_RS13150 or BU060_RS08420

50. Palmitoyl-lipoteichoic acid synthesis n=24 unlinked D-alanine substituted (TECA3S160)
   24 D-alanine + 24 ATP + Palmitoyllipoteichoic acid (n=24), linked, unsubstituted => 24 AMP + 24 Water + Palmitoyllipoteichoic acid (n=24), linked, D-alanine substituted + 24 Diphosphate  (cytosol)
   Genes: BU060_RS11870

51. palmitoyl-lipoteichoic acid synthesis (n=24), linked, N-acetylglucosamine substituted (TECA5S160), EC 2.7.8.-
   Palmitoyllipoteichoic acid (n=24), linked, unsubstituted + 24 UDP-N-acetyl-alpha-D-glucosamine(2-) <=> 24 proton + Palmitoyllipoteichoic acid (n=24), linked, N-acetyl-D-glucosamine + 24 UDP  (cytosol)
   Genes: BU060_RS09525

52. Stearoyl-glycerol-3-phosphate O-acyltransferase (SGAT)
   Glycerol 3-phosphate + Stearoyl-CoA (n-C18:0CoA) => 1-octadecanoyl-sn-glycerol 3-phosphate + Coenzyme A  (cytosol)
   Genes: BU060_RS00790 and BU060_RS10730

53. Stearoyl-UDP-glucosyltransferase monoglucosyl (SUDPMGT)
   1,2-Diacyl-sn-glycerol (dioctadecanoyl, n-C18:0) + UDPglucose => proton + Monoglucosyl-1,2 distearoylglycerol + UDP  (cytosol)
   Genes: BU060_RS06750

54. Stearoyl-UDP-glucosyltransferase diglucosyl (SUDPDGT)
   Monoglucosyl-1,2 distearoylglycerol + UDPglucose => Diglucosyl-1,2 distearoylglycerol + proton + UDP  (cytosol)
   Genes: BU060_RS06750

55. stearoyl-lipoteichoic acid synthesis (n=24), linked, unsubstituted (TECA1S180), EC 2.7.8.12
   24 CDPglycerol + Diglucosyl-1,2 distearoylglycerol <=> 24 CMP + 24 proton + Stearoyllipoteichoic acid (n=24), linked, unsubstituted  (cytosol)
   Genes: BU060_RS13150 or BU060_RS08420 or BU060_RS13190

56. Stearoyl-lipoteichoic acsd synthesis n=24 linked glucose substituted (TECA2S180)
   Stearoyllipoteichoic acid (n=24), linked, unsubstituted + 24 UDPglucose <=> 24 proton + Stearoyllipoteichoic acid (n=24), linked, glucose substituted + 24 UDP  (cytosol)

57. Stearoyl-lipoteichoic acid synthesis n=24 unlinked D-alanine substituted (TECA3S180)
   24 D-alanine + 24 ATP + Stearoyllipoteichoic acid (n=24), linked, unsubstituted => 24 AMP + 24 Water + 24 Diphosphate + Stearoyllipoteichoic acid (n=24), linked, D-alanine substituted  (cytosol)
   Genes: BU060_RS11870

58. stearoyl-lipoteichoic acid synthesis (n=24), linked, N-acetylglucosamine substituted (TECA5S180), EC 2.7.8.-
   Stearoyllipoteichoic acid (n=24), linked, unsubstituted + 24 UDP-N-acetyl-alpha-D-glucosamine(2-) <=> 24 proton + Stearoyllipoteichoic acid (n=24), linked, N-acetyl-D-glucosamine + 24 UDP  (cytosol)
   Genes: BU060_RS09525

59. Tetradecanoyl-CoA(myristoyl)-glycerol-3-phosphate O-acyltransferase (TDG3PACT)
   Glycerol 3-phosphate + Tetradecanoyl-CoA (n-C14:0CoA) <=> 1-tetradecanoyl-sn-glycerol 3-phosphate + Coenzyme A  (cytosol)
   Genes: BU060_RS00790 and BU060_RS10730

60. anteisopentadecanoyl-lipoteichoic acid synthesis (n=24), linked, unsubstituted (TECA1SAI15), EC 2.7.8.12
   24 CDPglycerol + Diglucosyl-1,2 dianteisopentadecanoylglycerol <=> Anteisopentadecanoyllipoteichoic acid (n=24), linked, unsubstituted + 24 CMP + 24 proton  (cytosol)
   Genes: BU060_RS13150 or BU060_RS08420 or BU060_RS13190

61. Anteisopentadecanoyl-lipoteichoic acid synthesis n=24 unlinked D-alanine substituted (TECA3SAI15)
   Anteisopentadecanoyllipoteichoic acid (n=24), linked, unsubstituted + 24 D-alanine + 24 ATP => Anteisopentadecanoyllipoteichoic acid (n=24), linked, D-alanine substituted + 24 AMP + 24 Water + 24 Diphosphate  (cytosol)
   Genes: BU060_RS11870

62. anteisopentadecanoyl-lipoteichoic acid synthesis (n=24), linked, N-acetylglucosamine substituted (TECA5SAI15), EC 2.7.8.-
   Anteisopentadecanoyllipoteichoic acid (n=24), linked, unsubstituted + 24 UDP-N-acetyl-alpha-D-glucosamine(2-) <=> Anteisopentadecanoyllipoteichoic acid (n=24), linked, N-acetyl-D-glucosamine + 24 proton + 24 UDP  (cytosol)
   Genes: BU060_RS09525

63. anteisoheptadecanoyl-lipoteichoic acid synthesis (n=24), linked, unsubstituted (TECA1SAI17), EC 2.7.8.12
   24 CDPglycerol + Diglucosyl-1,2 dianteisoheptadecanoylglycerol <=> Anteisoheptadecanoyllipoteichoic acid (n=24), linked, unsubstituted + 24 CMP + 24 proton  (cytosol)
   Genes: BU060_RS13190 or BU060_RS08420 or BU060_RS13150

64. Anteisoheptadecanoyl-lipoteichoic acid synthesis n=24 linked glucose substituted (TECA2SAI17)
   Anteisoheptadecanoyllipoteichoic acid (n=24), linked, unsubstituted + 24 UDPglucose <=> Anteisoheptadecanoyllipoteichoic acid (n=24), linked, glucose substituted + 24 proton + 24 UDP  (cytosol)

65. Anteisoheptadecanoyl-lipoteichoic acid synthesis n=24 unlinked D-alanine substituted (TECA3SAI17)
   Anteisoheptadecanoyllipoteichoic acid (n=24), linked, unsubstituted + 24 D-alanine + 24 ATP => Anteisoheptadecanoyllipoteichoic acid (n=24), linked, D-alanine substituted + 24 AMP + 24 Water + 24 Diphosphate  (cytosol)
   Genes: BU060_RS11870

66. anteisoheptadecanoyl-lipoteichoic acid synthesis (n=24), linked, N-acetylglucosamine substituted (TECA5SAI17), EC 2.7.8.-
   Anteisoheptadecanoyllipoteichoic acid (n=24), linked, unsubstituted + 24 UDP-N-acetyl-alpha-D-glucosamine(2-) <=> Anteisoheptadecanoyllipoteichoic acid (n=24), linked, N-acetyl-D-glucosamine + 24 proton + 24 UDP  (cytosol)
   Genes: BU060_RS09525

67. UDP-N-acetylenolpyruvoylglucosamine reductase (UAPGR), EC 1.1.1.158
   proton + Nicotinamide adenine dinucleotide phosphate - reduced + UDP-N-acetyl-3-O-(1-carboxyvinyl)-D-glucosamine => Nicotinamide adenine dinucleotide phosphate + UDP-N-acetylmuramate  (cytosol)
   Genes: BU060_RS09570

68. UDP-N-acetylmuramoyl-L-alanine synthetase (UAMAS), EC 6.3.2.8
   L-alanine + ATP + UDP-N-acetylmuramate => ADP + proton + hydrogenphosphate + UDP-N-acetylmuramoyl-L-alanine  (cytosol)
   Genes: BU060_RS07050

69. UDP-N-acetylmuramoyl-L-alanyl-D-glutamate synthetase (UAMAGS), EC 6.3.2.9
   ATP + D-Glutamate + UDP-N-acetylmuramoyl-L-alanine => ADP + proton + hydrogenphosphate + UDP-N-acetylmuramoyl-L-alanyl-D-glutamate  (cytosol)
   Genes: BU060_RS10085 or BU060_RS12410

70. UDP-N-acetylmuramoyl-L-alanyl-D-glutamyl-meso-2,6-diaminopimelate synthetase (UAAGDS), EC 6.3.2.13
   meso-2,6-Diaminoheptanedioate + ATP + UDP-N-acetylmuramoyl-L-alanyl-D-glutamate => ADP + proton + hydrogenphosphate + UDP-N-acetylmuramoyl-L-alanyl-D-gamma-glutamyl-meso-2,6-diaminopimelate  (cytosol)

71. UDP-N-acetylmuramoyl-L-alanyl-D-glutamyl-meso-2,6-diaminopimeloyl-D-alanyl-D-alanine synthetase (UGMDDS), EC 6.3.2.15
   D-Alanyl-D-alanine + ATP + UDP-N-acetylmuramoyl-L-alanyl-D-gamma-glutamyl-meso-2,6-diaminopimelate => ADP + proton + hydrogenphosphate + UDP-N-acetylmuramoyl-L-alanyl-D-glutamyl-meso-2,6-diaminopimeloyl-D-alanyl-D-alanine  (cytosol)

72. Undecaprenyl diphosphate synthase (UDCPDPS), EC 2.5.1.31
   Farnesyl diphosphate + 8 Isopentenyl diphosphate => 8 Diphosphate + Undecaprenyl diphosphate  (cytosol)
   Genes: BU060_RS00950

73. URFGTT, EC 2.1.1.-
   2-Octaprenyl-6-methoxy-1,4-benzoquinone + S-Adenosyl-L-methionine => 2-Octaprenyl-3-methyl-6-methoxy-1,4-benzoquinone + S-Adenosyl-L-homocysteine + proton  (cytosol)
   Genes: BU060_RS13130